MapMan bin: RNA processing > pre-mRNA splicing > spliceosome-associated non-snRNP factor activities > SMU splicing factor complex
Species: Lactuca sativa
Database: MapMan bin assignment (PLAZA 5.0)
Identifier: 16.2.6.10
Parent bin: RNA processing > pre-mRNA splicing > spliceosome-associated non-snRNP factor activities
Child terms with annotated genes: RNA processing > pre-mRNA splicing > spliceosome-associated non-snRNP factor activities > SMU splicing factor complex > component SMU1 (1); RNA processing > pre-mRNA splicing > spliceosome-associated non-snRNP factor activities > SMU splicing factor complex > component SMU2 (4)

RNA processing > pre-mRNA splicing > spliceosome-associated non-snRNP factor activities > SMU splicing factor complex > component SMU1 (1):
- Lsat_1_v5_gn_0_10701

RNA processing > pre-mRNA splicing > spliceosome-associated non-snRNP factor activities > SMU splicing factor complex > component SMU2 (4):
Lsat_1_v5_gn_3_37601 Lsat_1_v5_gn_5_138760 Lsat_1_v5_gn_5_77280 Lsat_1_v5_gn_7_48580
